Organism: Actinidia chinensis
Source: MapMan bin assignment (PLAZA 5.0)

Genes assigned to this bin (1):
- Actinidia06708

MapMan bin: DNA damage response > base excision repair (BER) > bifunctional DNA glycosylase/lyase (ROS1)
Identifier: 14.5.4
Parent bin: DNA damage response > base excision repair (BER)
